# Lipopolysaccharide biosynthesis - Mucilaginibacter rubeus
KEGG pathway mrub00540
Organism: Mucilaginibacter rubeus (Prokaryotes > Bacteria > Bacteroidota > Mucilaginibacter)
Derived from the reference map by orthology, which does not show that the pathway is active here.
Class: Metabolism > Glycan biosynthesis and metabolism

## KDO2-lipid A biosynthesis, Raetz pathway, LpxL-LpxM type (module M00060, partly present)
Step 1: UDP-N-acetyl-alpha-D-glucosamine => UDP-3-O-(3-hydroxytetradecanoyl)-N-acetylglucosamine. (3R)-3-Hydroxytetradecanoyl-[acyl-carrier protein] + UDP-N-acetyl-alpha-D-glucosamine <=> Acyl-carrier protein + UDP-3-O-(3-hydroxytetradecanoyl)-N-acetylglucosamine (R04567, EC 2.3.1.129). Catalysed by UDP-N-acetylglucosamine acyltransferase: lpxA (DEO27_025810).
Step 2: UDP-3-O-(3-hydroxytetradecanoyl)-N-acetylglucosamine => UDP-3-O-(3-hydroxytetradecanoyl)-D-glucosamine. UDP-3-O-(3-hydroxytetradecanoyl)-N-acetylglucosamine + H2O <=> UDP-3-O-(3-hydroxytetradecanoyl)-D-glucosamine + Acetate (R04587, EC 3.5.1.108). Catalysed by UDP-3-O-[3-hydroxymyristoyl] N-acetylglucosamine deacetylase / 3-hydroxyacyl-[acyl-carrier-protein] dehydratase: DEO27_025815.
Step 3: UDP-3-O-(3-hydroxytetradecanoyl)-D-glucosamine => UDP-2,3-bis(3-hydroxytetradecanoyl)glucosamine. UDP-3-O-(3-hydroxytetradecanoyl)-D-glucosamine + (3R)-3-Hydroxytetradecanoyl-[acyl-carrier protein] <=> UDP-2,3-bis(3-hydroxytetradecanoyl)glucosamine + Acyl-carrier protein (R04550, EC 2.3.1.191). Catalysed by UDP-3-O-[3-hydroxymyristoyl] glucosamine N-acyltransferase: lpxD (DEO27_025820).
Step 4: UDP-2,3-bis(3-hydroxytetradecanoyl)glucosamine => Lipid X. UDP-2,3-bis(3-hydroxytetradecanoyl)glucosamine + H2O <=> UMP + Lipid X (R04549, EC 3.6.1.54). Catalysed by UDP-2,3-diacylglucosamine hydrolase: DEO27_028575.
Step 5: UDP-2,3-bis(3-hydroxytetradecanoyl)glucosamine + Lipid X => Lipid A disaccharide. UDP-2,3-bis(3-hydroxytetradecanoyl)glucosamine + Lipid X <=> UDP + Lipid A disaccharide (R04606, EC 2.4.1.182). Catalysed by lipid-A-disaccharide synthase: lpxB (DEO27_023465).
Step 6: Lipid A disaccharide => 2,3,2'3'-Tetrakis(3-hydroxytetradecanoyl)-D-glucosaminyl-1,6-beta-D-glucosamine 1,4'-bisphosphate. ATP + Lipid A disaccharide <=> ADP + 2,3,2'3'-Tetrakis(3-hydroxytetradecanoyl)-D-glucosaminyl-1,6-beta-D-glucosamine 1,4'-bisphosphate (R04657, EC 2.7.1.130). Catalysed by tetraacyldisaccharide 4'-kinase: lpxK (DEO27_030195).
Step 7: 2,3,2'3'-Tetrakis(3-hydroxytetradecanoyl)-D-glucosaminyl-1,6-beta-D-glucosamine 1,4'-bisphosphate => 3-Deoxy-D-manno-octulosonyl-lipid IV(A). 2,3,2'3'-Tetrakis(3-hydroxytetradecanoyl)-D-glucosaminyl-1,6-beta-D-glucosamine 1,4'-bisphosphate + CMP-3-deoxy-D-manno-octulosonate <=> 3-Deoxy-D-manno-octulosonyl-lipid IV(A) + CMP (R04658, EC 2.4.99.12). Catalysed by 3-deoxy-D-manno-octulosonic-acid transferase: DEO27_031220.
Step 8: 3-Deoxy-D-manno-octulosonyl-lipid IV(A) => KDO2-lipid IVA. 3-Deoxy-D-manno-octulosonyl-lipid IV(A) + CMP-3-deoxy-D-manno-octulosonate <=> KDO2-lipid IVA + CMP (R05074, EC 2.4.99.13). Catalysed by 3-deoxy-D-manno-octulosonic-acid transferase: DEO27_031220.
Step 9: KDO2-lipid IVA => Lauroyl-KDO2-lipid IV(A). Dodecanoyl-[acyl-carrier protein] + KDO2-lipid IVA <=> Lauroyl-KDO2-lipid IV(A) + Acyl-carrier protein (R05146, EC 2.3.1.241). Catalysed by Kdo2-lipid IVA lauroyltransferase/acyltransferase: DEO27_010135.
Step 10: Lauroyl-KDO2-lipid IV(A) => KDO2-lipid A. Reaction R05075. No gene is listed for this step.

## Further reactions
  4'-Dephosphorylated 1-PEtN-KDO-lipid A => H. pylori KDO-lipid A. 4'-Dephosphorylated 1-PEtN-KDO-lipid A + H2O <=> H. pylori KDO-lipid A + (R)-3-(Tetradecanoyloxy)hexadecanoic acid (R12204, EC 3.1.1.-). Catalysed by lipid A 3-O-deacylase: DEO27_018290.
  KDO2-lipid A => 3'-O-Deacylated KDO2-lipid A. KDO2-lipid A + H2O <=> 3'-O-Deacylated KDO2-lipid A + (R)-3-(Tetradecanoyloxy)tetradecanoic acid (R12196, EC 3.1.1.-). Catalysed by lipid A 3-O-deacylase: DEO27_018290.
  Octadecanoyl-[acyl-carrier protein] + H. pylori KDO2-lipid IVA <=> Stearoyl-KDO2-lipid IVA + Acyl-carrier protein (R12193, EC 2.3.1.-). Catalysed by Kdo2-lipid IVA lauroyltransferase/acyltransferase: DEO27_010135.
  3-Deoxy-D-manno-octulosonyl-lipid IV(A) + CMP-3-deoxy-D-manno-octulosonate <=> Di[3-deoxy-D-manno-octulosonyl]-lipid IV(A) + CMP (R06285, EC 2.4.99.13). Catalysed by 3-deoxy-D-manno-octulosonic-acid transferase: DEO27_031220.

## Other genes on the map
  DEO27_005955: O-antigen ligase family protein [K02847; EC 2.4.99.26]
  DEO27_000090: glycosyltransferase family 9 protein [K02849; EC 2.4.99.25]
